Vitamin B6 metabolism - Glycomyces sp. TRM65418
KEGG pathway gly00750
Organism: Glycomyces sp. TRM65418 (Prokaryotes > Bacteria > Actinomycetota > Glycomyces)
Projected from a reference pathway through KEGG orthologs, so not all of it need apply to this organism.
Class: Metabolism > Metabolism of cofactors and vitamins

[Reactions]
2-Oxo-3-hydroxy-4-phosphobutanoate <=> O-Phospho-4-hydroxy-L-threonine. O-Phospho-4-hydroxy-L-threonine + 2-Oxoglutarate <=> 2-Oxo-3-hydroxy-4-phosphobutanoate + L-Glutamate (R05085, EC 2.6.1.52). Catalysed by phosphoserine aminotransferase: serC (K3N28_16860).
D-Ribose 5-phosphate + D-Glyceraldehyde 3-phosphate + L-Glutamine => Pyridoxal phosphate. D-Ribose 5-phosphate + D-Glyceraldehyde 3-phosphate + L-Glutamine <=> Pyridoxal phosphate + L-Glutamate + 3 H2O + Orthophosphate (R10089, EC 4.3.3.6). Catalysed by pyridoxal 5'-phosphate synthase pdxS subunit: pdxS (K3N28_01200); pyridoxal 5'-phosphate synthase pdxT subunit: pdxT (K3N28_01175).
O-Phospho-4-hydroxy-L-threonine => 4-Hydroxy-L-threonine. O-Phospho-4-hydroxy-L-threonine + H2O <=> 4-Hydroxy-L-threonine + Orthophosphate (R05086, EC 4.2.3.1). Catalysed by threonine synthase: thrC (K3N28_10535), thrC (K3N28_18080).
Pyridoxine <=> Pyridoxal. Pyridoxine + NADP+ <=> Pyridoxal + NADPH + H+ (R01708, EC 1.1.1.65). Catalysed by pyridoxine 4-dehydrogenase: K3N28_07425, K3N28_22005.

[Modules complete in this genome]
Pyridoxal phosphate biosynthesis, R5P + glyceraldehyde-3P + glutamine => pyridoxal-P (M00916)
